Arginine and proline metabolism in Lactobacillus rapi DSM 19907 JCM 15042
Subsystem of AGORA2 Lactobacillus rapi DSM 19907 JCM 15042, a genome-scale metabolic model of Lactobacillus rapi DSM 19907 JCM 15042, version 2.01. It holds 18 reactions and 21 genes.
Reactions are grouped by the subsystem they have in other AGORA2 strains.

1. acetylornithine transaminase (ACOTA), EC 2.6.1.11
   N(2)-acetyl-L-ornithine + 2-Oxoglutarate <-> 2-acetamido-5-oxopentanoate + L-glutamate  (cytoplasm)
   Genes: FD12_RS11470

2. glutamate 5-kinase (GLU5K), EC 2.7.2.11
   ATP + L-glutamate -> ADP + L-Glutamate 5-phosphate  (cytoplasm)
   Genes: FD12_RS02245

3. Glutamate-5-semialdehyde dehydrogenase, reversible (G5SDr), EC 1.2.1.41
   L-Glutamate 5-phosphate + H+ + NADPH <-> L-Glutamate 5-semialdehyde + NADP+ + phosphate  (cytoplasm)
   Genes: FD12_RS02240

4. ornithine transacetylase (ORNTAC), EC 2.3.1.35
   N(2)-acetyl-L-ornithine + L-glutamate <-> N-acetyl-L-glutamate(2-) + Ornithine  (cytoplasm)
   Genes: FD12_RS11480

5. acetylglutamate kinase (ACGK), EC 2.7.2.8
   N-acetyl-L-glutamate(2-) + ATP -> N-acetyl-L-gamma-glutamyl phosphate(3-) + ADP  (cytoplasm)
   Genes: FD12_RS11475

6. Agmantine deiminase (AGMD), EC 3.5.3.12
   agmatinium(2+) + H2O -> N-Carbamoylputrescine + Ammonium  (cytoplasm)
   Genes: FD12_RS03945

7. allophanate hydrolase (ALPHNH), EC 3.5.1.54
   Allophanate + H2O + 3 H+ -> 2 CO2 + 2 Ammonium  (cytoplasm)
   Genes: FD12_RS11975 and FD12_RS11970

8. amidase (AMID), EC 3.5.1.4
   4-Guanidinobutanamide + H2O -> 4-Guanidinobutanoate + Ammonium  (cytoplasm)
   Genes: FD12_RS06795

9. amidase (AMID2), EC 3.5.1.4
   H2O + 2-Phenylacetamide -> Ammonium + phenylacetate  (cytoplasm)
   Genes: FD12_RS06795

10. amidase (AMID4), EC 3.5.1.4
   Acetamide + H2O -> Acetate + Ammonium  (cytoplasm)
   Genes: FD12_RS06795

11. amidase (AMID5), EC 3.5.1.4
   Acrylamide + H2O -> acrylate + Ammonium  (cytoplasm)
   Genes: FD12_RS06795

12. Arginine deiminase (ARGDA), EC 3.5.3.6
   L-arginine + H2O -> L-citrulline + Ammonium  (cytoplasm)
   Genes: FD12_RS06215

13. Carbamate kinase (CBMKr), EC 2.7.2.2
   ATP + CO2 + Ammonium <-> ADP + Carbamoyl phosphate + 2 H+  (cytoplasm)
   Genes: FD12_RS07200

14. L-Erythro-4-Hydroxyglutamate:2-Oxoglutarate Aminotransferase (EHGLAT), EC 2.6.1.1
   2-Oxoglutarate + erythro-4-hydroxy-L-glutamate(1-) -> 4-hydroxy-2-oxoglutarate(2-) + L-glutamate  (cytoplasm)
   Genes: FD12_RS02325 or FD12_RS03995 or FD12_RS05150 or FD12_RS03765 or FD12_RS09045 or FD12_RS06235 or FD12_RS11795

15. 2-dehydro-3-deoxy-phosphogluconate aldolase (DDPGA), EC 4.1.2.14
   4-hydroxy-2-oxoglutarate(2-) <-> glyoxylate + Pyruvate  (cytoplasm)
   Genes: FD12_RS11830 and FD12_RS11830

16. methylthioadenosine nucleosidase (MTAN), EC 3.2.2.16
   5-Methylthioadenosine + H2O -> 5-Methylthio-D-ribose + Adenine  (cytoplasm)
   Genes: FD12_RS00250 and FD12_RS00250

17. L-ProlineNADP+ 5-oxidoreductase (P5CRyr), EC 1.5.1.2
   NADP+ + L-proline <-> 1-Pyrroline-5-carboxylate + 2 H+ + NADPH  (cytoplasm)
   Genes: FD12_RS04320

18. L-ProlineNAD+ 5-Oxidoreductase (PRO1x), EC 1.5.1.2, 1.5.99.8
   NAD+ + L-proline -> 1-Pyrroline-5-carboxylate + 2 H+ + NADH  (cytoplasm)
   Genes: FD12_RS04320

Genes: FD12_RS11475, FD12_RS11470, FD12_RS03945, FD12_RS11975, FD12_RS11970, FD12_RS06795, FD12_RS06215, FD12_RS07200, FD12_RS11830, FD12_RS02325, FD12_RS03995, FD12_RS05150, FD12_RS03765, FD12_RS09045, FD12_RS06235, FD12_RS11795, FD12_RS02240, FD12_RS02245, FD12_RS00250, FD12_RS11480, FD12_RS04320